Organism: Martinezella miluonensis. Proteins placed by automatic annotation (unreviewed entries).

Sub-pathway: xanthine from guanine
Step 1 of 1: guanine deaminase (EC 3.5.4.3). Genes: GA0061102_104046 (A0A1C3WU44), GA0061102_105514 (A0A1C3X3G9)
  guanine + H2O + H(+) = xanthine + NH4(+) [RHEA:14665]

Pathway: guanine degradation (purine metabolism) in Martinezella miluonensis.
